Organism: Oryza sativa Kitaake
Source: MapMan bin assignment (PLAZA 5.0)

Genes assigned to this bin (1):
- OsKitaake05g024200

MapMan bin: Chromatin organisation > post-translational histone modification > histone lysine methylation > histone methylation reader activities > histone H3K9 methylation reader (AGDP1)
Identifier: 12.3.3.9.1
Parent bin: Chromatin organisation > post-translational histone modification > histone lysine methylation > histone methylation reader activities
